# Rhodococcus opacus 3D

Carbohydrate-active enzymes of this genome, by CAZy family (locus or protein name [GenBank protein]).
Taxonomy ID: 37919
Lineage: cellular organisms; Bacteria; Bacillati; Actinomycetota; Actinomycetes; Mycobacteriales; Nocardiaceae; Rhodococcus
Glycoside Hydrolases (GH) in 44 proteins; GlycosylTransferases (GT) in 57 proteins; Polysaccharide Lyases (PL) in 1 proteins; Carbohydrate Esterases (CE) in 7 proteins; Carbohydrate-Binding Modules (CBM) in 3 proteins

GH1 (1): HJ581_0007230 [WKN53597.1]
GH3 (1): HJ581_0028330 [WKN59464.1]
GH13 (6): HJ581_0032985 (TreS) [WKN58204.1]; HJ581_0009350 [WKN53985.1]; HJ581_0009635 [WKN54034.1]; HJ581_0007355 (TreY) [WKN53621.1]; HJ581_0025020 (TreS) [WKN56769.1]; HJ581_0023480 [WKN56490.1]
GH15 (3): HJ581_0025915 [WKN56934.1]; HJ581_0024525 (OtsB) [WKN56680.1]; HJ581_0008770 [WKN53878.1]
GH23 (2): HJ581_0042805 [WKN61392.1]; HJ581_0001315 [WKN52696.1]
GH25 (1): HJ581_0019810 [WKN55866.1]
GH33 (1): HJ581_0025335 [WKN56828.1]
GH36 (1): HJ581_0030185 [WKN57687.1]
GH42 (1): HJ581_0030165 [WKN59477.1]
GH43 (2): HJ581_0010960 [WKN59329.1]; HJ581_0029810 [WKN57618.1]
GH57 (1): HJ581_0035150 [WKN58588.1]
GH63 (1): HJ581_0019845 [WKN55871.1]
GH65 (2): HJ581_0029675 [WKN57591.1]; HJ581_0002050 (OtsB) (fragment) [WKN52729.1]
GH76 (1): HJ581_0030395 [WKN57728.1]
GH77 (1): HJ581_0026485 (MalQ) [WKN57033.1]
GH88 (1): HJ581_0017250 [WKN55408.1]
GH178 (1): HJ581_0025580 [WKN56873.1]
GH183 (4): HJ581_0014605 [WKN54937.1]; HJ581_0028375 [WKN57362.1]; HJ581_0010390 [WKN54168.1]; HJ581_0007070 [WKN53567.1]
GHnc (10): HJ581_0032295 [WKN58077.1]; HJ581_0034815 [WKN58530.1]; HJ581_0031920 [WKN58008.1]; HJ581_0032690 [WKN58147.1]; HJ581_0031110 [WKN57862.1]; HJ581_0031535 [WKN57940.1]; HJ581_0032685 [WKN58146.1]; HJ581_0027130 [WKN57143.1]; HJ581_0002920 [WKN52879.1]; HJ581_0000445 [WKN52446.1]
GT1 (4): HJ581_0036375 [WKN58801.1]; HJ581_0026495 [WKN57035.1]; HJ581_0019785 [WKN55863.1]; HJ581_0029700 [WKN57596.1]
GT2 (14): HJ581_0031425 [WKN57920.1]; HJ581_0034395 [WKN58459.1]; HJ581_0033175 (MftF) [WKN58240.1]; HJ581_0029750 [WKN57606.1]; HJ581_0023390 [WKN56474.1]; HJ581_0006215 [WKN53416.1]; HJ581_0022395 [WKN56308.1]; HJ581_0022665 [WKN56354.1]; HJ581_0022630 [WKN56348.1]; HJ581_0023310 [WKN56460.1]; HJ581_0002700 [WKN52841.1]; HJ581_0026010 [WKN56951.1]; HJ581_0007590 [WKN53663.1]; HJ581_0022625 [WKN56347.1]
GT4 (17): HJ581_0036995 [WKN58902.1]; HJ581_0031400 [WKN57915.1]; HJ581_0028285 [WKN59463.1]; HJ581_0035145 [WKN58587.1]; HJ581_0031390 [WKN57913.1]; HJ581_0029890 [WKN59474.1]; HJ581_0032645 (GlgA) [WKN59499.1]; HJ581_0025570 [WKN56871.1]; HJ581_0016320 [WKN55244.1]; HJ581_0007680 [WKN53680.1]; HJ581_0029900 [WKN57634.1]; HJ581_0012715 (MshA) [WKN54592.1]; HJ581_0002420 [WKN52793.1]; HJ581_0029725 [WKN57601.1]; HJ581_0029720 [WKN57600.1]; HJ581_0012315 [WKN54516.1]; HJ581_0012900 [WKN54623.1]
GT4+GT4 (1): HJ581_0031395 [WKN57914.1]
GT20 (2): HJ581_0002410 [WKN52791.1]; HJ581_0025835 [WKN56919.1]
GT28 (1): HJ581_0007510 (MurG) [WKN53649.1]
GT35 (1): HJ581_0009630 (GlgP) [WKN54033.1]
GT39 (1): HJ581_0031060 [WKN57853.1]
GT51 (3): HJ581_0019265 [WKN59393.1]; HJ581_0038235 [WKN59108.1]; HJ581_0019305 [WKN55776.1]
GT53 (2): HJ581_0022470 [WKN56319.1]; HJ581_0011150 [WKN54302.1]
GT83 (2): HJ581_0022640 (fragment) [WKN56350.1]; HJ581_0010510 [WKN54190.1]
GT85 (1): HJ581_0022515 [WKN56326.1]
GT87 (3): HJ581_0032320 [WKN58081.1]; HJ581_0007640 [WKN53673.1]; HJ581_0025525 [WKN56862.1]
GT119 (2): HJ581_0003170 [WKN52922.1]; HJ581_0020725 [WKN56014.1]
GTnc (3): HJ581_0002425 [WKN52794.1]; HJ581_0002430 [WKN52795.1]; HJ581_0002615 [WKN52826.1]
PL12 (1): HJ581_0031415 [WKN57918.1]
CE1 (3): HJ581_0022415 [WKN56311.1]; HJ581_0022420 [WKN56312.1]; HJ581_0027115 [WKN57141.1]
CE4 (1): HJ581_0024690 (PuuE) [WKN56709.1]
CE9 (1): HJ581_0010170 [WKN54126.1]
CE14 (2): HJ581_0031935 (McA) [WKN59491.1]; HJ581_0032350 (MshB) [WKN58086.1]
CBM48+GH13 (3): HJ581_0007350 (GlgX) [WKN53620.1]; HJ581_0009640 (GlgB) [WKN54035.1]; HJ581_0007380 (TreZ) [WKN53626.1]